Organism: Arabidopsis thaliana
Source: MapMan bin assignment (Mercator4 X4, Ensembl Plants 39)

Genes assigned to this bin (1):
- AT4G14145 (cytochrome C oxidase assembly protein)

MapMan bin: Cellular respiration > oxidative phosphorylation > cytochrome c oxidase complex > assembly > COX16 component
Identifier: 2.4.5.2.4
Parent bin: Cellular respiration > oxidative phosphorylation > cytochrome c oxidase complex > assembly
